EMBL GEMs Catalinimonas alkaloidigena DSM 25186: Pyrimidine metabolism
Organism: Catalinimonas alkaloidigena DSM 25186
3 reactions and 2 genes.
The model file names no subsystems; reactions are grouped by the subsystem or pathway that their identifiers have in BiGG, VMH, KEGG or MetaCyc, so a group may be only a fragment of its pathway.

1. DCTP deaminase (DCTPD2), EC 3.5.4.13
   CTP + H+ + H2O -> Ammonium + UTP  (cytosol)
   Genes: WP_089681968.1

2. ITP:cytidine 5'-phosphotransferase (ITCY), EC 2.7.1.48
   Cytidine + ITP -> CMP + H+ + IDP  (cytosol)
   Genes: WP_089681212.1

3. Uridine kinase (ITP:Uridine) (URIK3), EC 2.7.1.48
   ITP + Uridine -> H+ + IDP + UMP  (cytosol)
   Genes: WP_089681212.1